AGORA2 Bradyrhizobium japonicum USDA 110: Fatty acid synthesis (part 2 of 2)
Organism: Bradyrhizobium japonicum USDA 110
156 reactions and 85 genes.

90. 10-methyl-3-oxo-undecanoyl-ACPNADP+ oxidoreductase, EC 1.1.1.100
   10-methyl-3-oxo-undecanoyl-ACP + H+ + NADPH <=> 10-methyl-3-hydroxy-undecanoyl-ACP + NADP+  (cytosol)
   Genes: AAV28_RS13765 or AAV28_RS34880 or AAV28_RS35950 or AAV28_RS28375 or AAV28_RS44665 or AAV28_RS13775 or AAV28_RS11095 or AAV28_RS26790 or AAV28_RS38670 or AAV28_RS17610 or fabG [AAV28_RS16925] or AAV28_RS16465 or AAV28_RS07215 or AAV28_RS28405 or AAV28_RS25055 or AAV28_RS37635 or AAV28_RS14615

91. 8-methyl-trans-non-2-enoyl-ACPNAD+ oxidoreductase (A-specific), EC 1.3.1.9
   8-methyl-trans-non-2-enoyl-ACP + H+ + NADH => 8-methyl-nonanoyl-ACP + NAD+  (cytosol)
   Genes: AAV28_RS36455 or fabI [AAV28_RS09650] or fabI [AAV28_RS00705] or fabI [AAV28_RS13815]

92. 3-hydroxyacyl-CoA dehydratase (3-hydroxyisobutyryl-CoA), EC 4.2.1.17
   2-Methylprop-2-enoyl-CoA + H2O => (S)-3-Hydroxyisobutyryl-CoA  (cytosol)
   Genes: (AAV28_RS16255 or AAV28_RS24895 or AAV28_RS11685) or (AAV28_RS36840 or AAV28_RS27315 or AAV28_RS11235 or AAV28_RS36565 or AAV28_RS39225 or AAV28_RS28240 or AAV28_RS36150 or AAV28_RS18395 or AAV28_RS11280 or AAV28_RS10660 or AAV28_RS07540 or AAV28_RS11250 or AAV28_RS27095 or AAV28_RS27130 or AAV28_RS39210 or AAV28_RS08555 or AAV28_RS39085 or AAV28_RS13745 or AAV28_RS21605 or AAV28_RS41275 or AAV28_RS09720 or AAV28_RS36265 or AAV28_RS09780)

93. 2-Methylprop-2-enoyl-CoA (2-Methylbut-2-enoyl-CoA), EC 4.2.1.17
   2-methylcrotonoyl-CoA(4-) + H2O <=> (2S,3S)-3-hydroxy-2-methylbutanoyl-CoA(4-)  (cytosol)
   Genes: (AAV28_RS39085 or AAV28_RS08555 or AAV28_RS27130 or AAV28_RS39210 or AAV28_RS36265 or AAV28_RS09780 or AAV28_RS09720 or AAV28_RS41275 or AAV28_RS13745 or AAV28_RS21605 or AAV28_RS36565 or AAV28_RS27315 or AAV28_RS11235 or AAV28_RS36840 or AAV28_RS07540 or AAV28_RS27095 or AAV28_RS11250 or AAV28_RS11280 or AAV28_RS10660 or AAV28_RS28240 or AAV28_RS36150 or AAV28_RS18395 or AAV28_RS39225) or AAV28_RS02665

94. 3-hydroxyacyl-CoA dehydrogenase (2-Methylacetoacetyl-CoA), EC 1.1.1.35
   (2S,3S)-3-hydroxy-2-methylbutanoyl-CoA(4-) + NAD+ <=> 2-methylacetoacetyl-CoA(4-) + H+ + NADH  (cytosol)
   Genes: AAV28_RS02665 and (AAV28_RS03610 or AAV28_RS08555 or AAV28_RS36150 or AAV28_RS02665 or AAV28_RS29760)

95. Fatty-Acid- Coenzyme A Ligase (Tetradecanoate), EC 6.2.1.3
   ATP + CoA + tetradecanoate (n-C14:0) => AMP + Diphosphate + Tetradecanoyl-CoA (n-C14:0CoA)  (cytosol)
   Genes: AAV28_RS26730 or AAV28_RS12435 or AAV28_RS39160 or AAV28_RS36080 or AAV28_RS02070 or AAV28_RS13685 or AAV28_RS03520 or AAV28_RS30940 or AAV28_RS35955 or AAV28_RS28370 or AAV28_RS36705 or AAV28_RS01735 or AAV28_RS20280 or pimA [AAV28_RS36145] or AAV28_RS07575 or AAV28_RS03465 or AAV28_RS25395 or AAV28_RS13530 or AAV28_RS11275 or AAV28_RS03310 or AAV28_RS41050 or AAV28_RS13165 or AAV28_RS01805 or AAV28_RS11260 or AAV28_RS15765 or AAV28_RS36375 or AAV28_RS16745 or AAV28_RS14195

96. C160 Fatty Acid Activation, EC 6.2.1.3
   ATP + CoA + Hexadecanoate (n-C16:0) => AMP + Palmitoyl-CoA (n-C16:0CoA) + Diphosphate  (cytosol)
   Genes: (AAV28_RS30940 or AAV28_RS35955 or AAV28_RS28370 or AAV28_RS36705 or AAV28_RS01735 or AAV28_RS20280 or pimA [AAV28_RS36145] or AAV28_RS03465 or AAV28_RS07575 or AAV28_RS26730 or AAV28_RS12435 or AAV28_RS39160 or AAV28_RS02070 or AAV28_RS36080 or AAV28_RS13685 or AAV28_RS03520 or AAV28_RS11260 or AAV28_RS15765 or AAV28_RS14195 or AAV28_RS36375 or AAV28_RS16745 or AAV28_RS25395 or AAV28_RS13530 or AAV28_RS11275 or AAV28_RS41050 or AAV28_RS03310 or AAV28_RS13165 or AAV28_RS01805) or AAV28_RS28360

97. Fatty-Acid- Coenzyme A Ligase (Hexadecenoate)
   ATP + CoA + Hexadecenoate (n-C16:1) <=> AMP + Hexadecenoyl-CoA (n-C16:1CoA) + Diphosphate  (cytosol)
   Genes: AAV28_RS26730 or AAV28_RS12435 or AAV28_RS39160 or AAV28_RS13685 or AAV28_RS03520 or AAV28_RS02070 or AAV28_RS36080 or AAV28_RS35955 or AAV28_RS30940 or AAV28_RS28370 or AAV28_RS36705 or AAV28_RS01735 or AAV28_RS20280 or pimA [AAV28_RS36145] or AAV28_RS07575 or AAV28_RS03465 or AAV28_RS25395 or AAV28_RS13530 or AAV28_RS11275 or AAV28_RS01805 or AAV28_RS13165 or AAV28_RS03310 or AAV28_RS41050 or AAV28_RS11260 or AAV28_RS16745 or AAV28_RS36375 or AAV28_RS14195 or AAV28_RS15765

98. C180 Fatty Acid Activation, EC 6.2.1.3
   ATP + CoA + octadecanoate (n-C18:0) => AMP + Diphosphate + Stearoyl-CoA (n-C18:0CoA)  (cytosol)
   Genes: AAV28_RS11275 or AAV28_RS41050 or AAV28_RS03310 or AAV28_RS01805 or AAV28_RS13165 or AAV28_RS25395 or AAV28_RS13530 or AAV28_RS15765 or AAV28_RS36375 or AAV28_RS16745 or AAV28_RS14195 or AAV28_RS11260 or AAV28_RS39160 or AAV28_RS02070 or AAV28_RS36080 or AAV28_RS13685 or AAV28_RS03520 or AAV28_RS26730 or AAV28_RS12435 or AAV28_RS36705 or AAV28_RS01735 or AAV28_RS07575 or pimA [AAV28_RS36145] or AAV28_RS20280 or AAV28_RS03465 or AAV28_RS30940 or AAV28_RS35955 or AAV28_RS28370

99. C181 Fatty Acid Activation, EC 6.2.1.3
   ATP + CoA + octadecenoate (n-C18:1) => AMP + Octadecenoyl-CoA (n-C18:1CoA) + Diphosphate  (cytosol)
   Genes: AAV28_RS11260 or AAV28_RS36375 or AAV28_RS16745 or AAV28_RS14195 or AAV28_RS15765 or AAV28_RS13530 or AAV28_RS25395 or AAV28_RS13165 or AAV28_RS01805 or AAV28_RS03310 or AAV28_RS41050 or AAV28_RS11275 or AAV28_RS28370 or AAV28_RS35955 or AAV28_RS30940 or AAV28_RS03465 or pimA [AAV28_RS36145] or AAV28_RS20280 or AAV28_RS07575 or AAV28_RS36705 or AAV28_RS01735 or AAV28_RS12435 or AAV28_RS26730 or AAV28_RS13685 or AAV28_RS03520 or AAV28_RS02070 or AAV28_RS36080 or AAV28_RS39160

100. fatty-acid--CoA ligase (ANTEISO15), EC 6.2.1.3
   ATP + CoA + Fatty acid (Anteiso-C15:0) <=> fa4coa,Anteiso-C15:0 CoA Anteisopentadecanoyl-CoA + AMP + Diphosphate  (cytosol)
   Genes: AAV28_RS11275 or AAV28_RS13165 or AAV28_RS01805 or AAV28_RS03310 or AAV28_RS41050 or AAV28_RS25395 or AAV28_RS13530 or AAV28_RS36375 or AAV28_RS16745 or AAV28_RS14195 or AAV28_RS15765 or AAV28_RS11260 or AAV28_RS39160 or AAV28_RS13685 or AAV28_RS03520 or AAV28_RS02070 or AAV28_RS36080 or AAV28_RS26730 or AAV28_RS12435 or AAV28_RS36705 or AAV28_RS01735 or AAV28_RS07575 or pimA [AAV28_RS36145] or AAV28_RS20280 or AAV28_RS03465 or AAV28_RS35955 or AAV28_RS30940 or AAV28_RS28370

101. fatty-acid--CoA ligase (ANTEISO17), EC 6.2.1.3
   ATP + CoA + Fatty acid (Anteiso-C17:0) <=> fa12coa,Anteiso-C17:0 CoA Anteisoheptadecanoyl-CoA + AMP + Diphosphate  (cytosol)
   Genes: AAV28_RS13530 or AAV28_RS25395 or AAV28_RS13165 or AAV28_RS01805 or AAV28_RS41050 or AAV28_RS03310 or AAV28_RS11275 or AAV28_RS11260 or AAV28_RS36375 or AAV28_RS16745 or AAV28_RS14195 or AAV28_RS15765 or AAV28_RS12435 or AAV28_RS26730 or AAV28_RS13685 or AAV28_RS03520 or AAV28_RS02070 or AAV28_RS36080 or AAV28_RS39160 or AAV28_RS28370 or AAV28_RS35955 or AAV28_RS30940 or AAV28_RS07575 or pimA [AAV28_RS36145] or AAV28_RS20280 or AAV28_RS03465 or AAV28_RS36705 or AAV28_RS01735

102. fatty-acid--CoA ligase (ISO14), EC 6.2.1.3
   ATP + CoA + Fatty acid (Iso-C14:0) <=> AMP + fa1coa,Iso-C14:0 CoA Isotetradecanoyl-CoA + Diphosphate  (cytosol)
   Genes: AAV28_RS01735 or AAV28_RS36705 or pimA [AAV28_RS36145] or AAV28_RS07575 or AAV28_RS20280 or AAV28_RS03465 or AAV28_RS35955 or AAV28_RS30940 or AAV28_RS28370 or AAV28_RS39160 or AAV28_RS03520 or AAV28_RS13685 or AAV28_RS02070 or AAV28_RS36080 or AAV28_RS26730 or AAV28_RS12435 or AAV28_RS36375 or AAV28_RS14195 or AAV28_RS16745 or AAV28_RS15765 or AAV28_RS11260 or AAV28_RS11275 or AAV28_RS13165 or AAV28_RS01805 or AAV28_RS41050 or AAV28_RS03310 or AAV28_RS25395 or AAV28_RS13530

103. fatty-acid--CoA ligase (ISO15), EC 6.2.1.3
   ATP + CoA + Fatty acid (Iso-C15:0) <=> AMP + fa3coa,Iso-C15:0 CoA Isopentadecanoyl-CoA + Diphosphate  (cytosol)
   Genes: AAV28_RS30940 or AAV28_RS35955 or AAV28_RS28370 or AAV28_RS01735 or AAV28_RS36705 or pimA [AAV28_RS36145] or AAV28_RS07575 or AAV28_RS20280 or AAV28_RS03465 or AAV28_RS26730 or AAV28_RS12435 or AAV28_RS39160 or AAV28_RS36080 or AAV28_RS02070 or AAV28_RS13685 or AAV28_RS03520 or AAV28_RS11260 or AAV28_RS15765 or AAV28_RS14195 or AAV28_RS36375 or AAV28_RS16745 or AAV28_RS25395 or AAV28_RS13530 or AAV28_RS11275 or AAV28_RS03310 or AAV28_RS41050 or AAV28_RS13165 or AAV28_RS01805

104. fatty-acid--CoA ligase (ISO16), EC 6.2.1.3
   ATP + CoA + Fatty acid (iso-C16:0) <=> AMP + fa6coa,Iso-C16:0 CoA Isohexadecanoyl-CoA + Diphosphate  (cytosol)
   Genes: AAV28_RS01805 or AAV28_RS13165 or AAV28_RS03310 or AAV28_RS41050 or AAV28_RS11275 or AAV28_RS13530 or AAV28_RS25395 or AAV28_RS36375 or AAV28_RS14195 or AAV28_RS16745 or AAV28_RS15765 or AAV28_RS11260 or AAV28_RS13685 or AAV28_RS03520 or AAV28_RS36080 or AAV28_RS02070 or AAV28_RS39160 or AAV28_RS12435 or AAV28_RS26730 or pimA [AAV28_RS36145] or AAV28_RS03465 or AAV28_RS20280 or AAV28_RS07575 or AAV28_RS36705 or AAV28_RS01735 or AAV28_RS28370 or AAV28_RS35955 or AAV28_RS30940

105. fatty-acid--CoA ligase (ISO17), EC 6.2.1.3
   ATP + CoA + Fatty acid (Iso-C17:0) <=> AMP + fa11coa, Iso-C17:0 CoA Isoheptadecanoyl-CoA + Diphosphate  (cytosol)
   Genes: AAV28_RS25395 or AAV28_RS13530 or AAV28_RS11275 or AAV28_RS41050 or AAV28_RS03310 or AAV28_RS13165 or AAV28_RS01805 or AAV28_RS11260 or AAV28_RS15765 or AAV28_RS36375 or AAV28_RS14195 or AAV28_RS16745 or AAV28_RS26730 or AAV28_RS12435 or AAV28_RS39160 or AAV28_RS36080 or AAV28_RS02070 or AAV28_RS13685 or AAV28_RS03520 or AAV28_RS30940 or AAV28_RS35955 or AAV28_RS28370 or AAV28_RS01735 or AAV28_RS36705 or pimA [AAV28_RS36145] or AAV28_RS20280 or AAV28_RS07575 or AAV28_RS03465

106. 3-hydroxyacyl-CoA dehydrogenase (acetoacetyl-CoA), EC 1.1.1.35
   Acetoacetyl-CoA + H+ + NADH <=> (S)-3-hydroxybutanoyl-CoA(4-) + NAD+  (cytosol)
   Genes: AAV28_RS02665 and (AAV28_RS29760 or AAV28_RS02665 or AAV28_RS08555 or AAV28_RS36150 or AAV28_RS03610)

107. 3-hydroxyacyl-CoA dehydratase (3-hydroxybutanoyl-CoA), EC 4.2.1.17
   (S)-3-hydroxybutanoyl-CoA(4-) <=> crotonoyl-CoA(4-) + H2O  (cytosol)
   Genes: AAV28_RS09720 or AAV28_RS09780 or AAV28_RS36265 or AAV28_RS13745 or AAV28_RS21605 or AAV28_RS41275 or AAV28_RS39085 or AAV28_RS27130 or AAV28_RS39210 or AAV28_RS08555 or AAV28_RS11280 or AAV28_RS10660 or AAV28_RS07540 or AAV28_RS11250 or AAV28_RS27095 or AAV28_RS39225 or AAV28_RS36150 or AAV28_RS28240 or AAV28_RS18395 or AAV28_RS27315 or AAV28_RS11235 or AAV28_RS36565 or AAV28_RS36840

108. 3-hydroxyacyl-CoA dehydrogenase (3-oxohexanoyl-CoA), EC 1.1.1.35
   3-Oxohexanoyl-CoA + H+ + NADH <=> (S)-3-Hydroxyhexanoyl-CoA + NAD+  (cytosol)
   Genes: (AAV28_RS29760 or AAV28_RS02665 or AAV28_RS08555 or AAV28_RS36150 or AAV28_RS03610) and AAV28_RS02665

109. 3-hydroxyacyl-CoA dehydrogenase (3-oxooctanoyl-CoA), EC 1.1.1.35
   3-Oxooctanoyl-CoA + H+ + NADH <=> (S)-3-Hydroxyoctanoyl-CoA + NAD+  (cytosol)
   Genes: AAV28_RS02665 and (AAV28_RS08555 or AAV28_RS36150 or AAV28_RS03610 or AAV28_RS29760 or AAV28_RS02665)

110. 3-hydroxyacyl-CoA dehydratase (3-hydroxyoctanoyl-CoA), EC 4.2.1.17
   (S)-3-Hydroxyoctanoyl-CoA <=> H2O + trans-Oct-2-enoyl-CoA  (cytosol)
   Genes: AAV28_RS36565 or AAV28_RS27315 or AAV28_RS11235 or AAV28_RS36840 or AAV28_RS07540 or AAV28_RS11250 or AAV28_RS27095 or AAV28_RS11280 or AAV28_RS10660 or AAV28_RS18395 or AAV28_RS36150 or AAV28_RS28240 or AAV28_RS39225 or AAV28_RS39085 or AAV28_RS08555 or AAV28_RS27130 or AAV28_RS39210 or AAV28_RS36265 or AAV28_RS09780 or AAV28_RS09720 or AAV28_RS41275 or AAV28_RS13745 or AAV28_RS21605

111. acyl-CoA dehydrogenase (octanoyl-CoA), reversed, EC 1.3.8.7, 1.3.8.8
   H+ + NADH + trans-Oct-2-enoyl-CoA => NAD+ + Octanoyl-CoA (n-C8:0CoA)  (cytosol)
   Genes: AAV28_RS36045 or AAV28_RS36040

112. 3-hydroxyacyl-CoA dehydrogenase (3-oxodecanoyl-CoA), EC 1.1.1.35
   3-Oxodecanoyl-CoA + H+ + NADH <=> (S)-3-Hydroxydecanoyl-CoA + NAD+  (cytosol)
   Genes: (AAV28_RS02665 or AAV28_RS29760 or AAV28_RS03610 or AAV28_RS08555 or AAV28_RS36150) and AAV28_RS02665

113. 3-hydroxyacyl-CoA dehydratase (3-hydroxydecanoyl-CoA), EC 4.2.1.17
   (S)-3-Hydroxydecanoyl-CoA <=> trans-Dec-2-enoyl-CoA + H2O  (cytosol)
   Genes: AAV28_RS11280 or AAV28_RS10660 or AAV28_RS07540 or AAV28_RS27095 or AAV28_RS11250 or AAV28_RS39225 or AAV28_RS36150 or AAV28_RS28240 or AAV28_RS18395 or AAV28_RS27315 or AAV28_RS11235 or AAV28_RS36565 or AAV28_RS36840 or AAV28_RS09720 or AAV28_RS36265 or AAV28_RS09780 or AAV28_RS13745 or AAV28_RS21605 or AAV28_RS41275 or AAV28_RS39085 or AAV28_RS27130 or AAV28_RS39210 or AAV28_RS08555

114. acyl-CoA dehydrogenase (decanoyl-CoA), reversed, EC 1.3.8.7, 1.3.8.8
   trans-Dec-2-enoyl-CoA + H+ + NADH => Decanoyl-CoA (n-C10:0CoA) + NAD+  (cytosol)
   Genes: AAV28_RS36040 or AAV28_RS36045

115. 3-hydroxyacyl-CoA dehydrogenase (3-oxododecanoyl-CoA), EC 1.1.1.35
   3-Oxododecanoyl-CoA + H+ + NADH <=> (S)-3-Hydroxydodecanoyl-CoA + NAD+  (cytosol)
   Genes: (AAV28_RS36150 or AAV28_RS08555 or AAV28_RS03610 or AAV28_RS29760 or AAV28_RS02665) and AAV28_RS02665

116. 3-hydroxyacyl-CoA dehydratase (3-hydroxydodecanoyl-CoA), EC 4.2.1.17
   (S)-3-Hydroxydodecanoyl-CoA <=> trans-Dodec-2-enoyl-CoA + H2O  (cytosol)
   Genes: AAV28_RS10660 or AAV28_RS11280 or AAV28_RS11250 or AAV28_RS27095 or AAV28_RS07540 or AAV28_RS39225 or AAV28_RS18395 or AAV28_RS36150 or AAV28_RS28240 or AAV28_RS11235 or AAV28_RS27315 or AAV28_RS36565 or AAV28_RS36840 or AAV28_RS09720 or AAV28_RS09780 or AAV28_RS36265 or AAV28_RS21605 or AAV28_RS13745 or AAV28_RS41275 or AAV28_RS39085 or AAV28_RS39210 or AAV28_RS27130 or AAV28_RS08555

117. acyl-CoA dehydrogenase (dodecanoyl-CoA), reversed, EC 1.3.8.7, 1.3.8.8
   trans-Dodec-2-enoyl-CoA + H+ + NADH => Dodecanoyl-CoA (n-C12:0CoA) + NAD+  (cytosol)
   Genes: AAV28_RS36045 or AAV28_RS36040

118. 3-hydroxyacyl-CoA dehydrogenase (3-oxotetradecanoyl-CoA), EC 1.1.1.35
   3-Oxotetradecanoyl-CoA + H+ + NADH <=> (S)-3-Hydroxytetradecanoyl-CoA + NAD+  (cytosol)
   Genes: (AAV28_RS29760 or AAV28_RS02665 or AAV28_RS08555 or AAV28_RS36150 or AAV28_RS03610) and AAV28_RS02665

119. 3-hydroxyacyl-CoA dehydratase (3-hydroxytetradecanoyl-CoA), EC 4.2.1.17
   (S)-3-Hydroxytetradecanoyl-CoA <=> H2O + trans-Tetradec-2-enoyl-CoA  (cytosol)
   Genes: AAV28_RS13745 or AAV28_RS21605 or AAV28_RS41275 or AAV28_RS09720 or AAV28_RS36265 or AAV28_RS09780 or AAV28_RS27130 or AAV28_RS39210 or AAV28_RS08555 or AAV28_RS39085 or AAV28_RS39225 or AAV28_RS28240 or AAV28_RS36150 or AAV28_RS18395 or AAV28_RS11280 or AAV28_RS10660 or AAV28_RS07540 or AAV28_RS27095 or AAV28_RS11250 or AAV28_RS36840 or AAV28_RS27315 or AAV28_RS11235 or AAV28_RS36565

120. acyl-CoA dehydrogenase (tetradecanoyl-CoA), reversed, EC 1.3.8.7, 1.3.8.8
   H+ + NADH + trans-Tetradec-2-enoyl-CoA => NAD+ + Tetradecanoyl-CoA (n-C14:0CoA)  (cytosol)
   Genes: AAV28_RS36040 or AAV28_RS36045

121. 3-hydroxyacyl-CoA dehydrogenase (3-oxohexadecanoyl-CoA), EC 1.1.1.35
   3-oxopalmitoyl-CoA(4-) + H+ + NADH <=> (S)-3-Hydroxyhexadecanoyl-CoA + NAD+  (cytosol)
   Genes: AAV28_RS02665 and (AAV28_RS29760 or AAV28_RS02665 or AAV28_RS08555 or AAV28_RS36150 or AAV28_RS03610)

122. 3-hydroxyacyl-CoA dehydratase (3-hydroxyhexadecanoyl-CoA), EC 4.2.1.17
   (S)-3-Hydroxyhexadecanoyl-CoA <=> H2O + trans-Hexadec-2-enoyl-CoA  (cytosol)
   Genes: AAV28_RS39085 or AAV28_RS08555 or AAV28_RS27130 or AAV28_RS39210 or AAV28_RS36265 or AAV28_RS09780 or AAV28_RS09720 or AAV28_RS41275 or AAV28_RS13745 or AAV28_RS21605 or AAV28_RS36565 or AAV28_RS27315 or AAV28_RS11235 or AAV28_RS36840 or AAV28_RS07540 or AAV28_RS11250 or AAV28_RS27095 or AAV28_RS11280 or AAV28_RS10660 or AAV28_RS36150 or AAV28_RS28240 or AAV28_RS18395 or AAV28_RS39225

123. acyl-CoA dehydrogenase (hexadecanoyl-CoA), irreversible, EC 1.3.8.7, 1.3.8.8
   H+ + trans-Hexadec-2-enoyl-CoA + NADH => NAD+ + Palmitoyl-CoA (n-C16:0CoA)  (cytosol)
   Genes: AAV28_RS36045 or AAV28_RS36040

124. 3-hydroxyadipyl-CoA dehydrogenase (NADH), EC 1.1.1.35
   (3S)-3-Hydroxyadipyl-CoA + NAD+ => H+ + NADH + 3-Oxoadipyl-CoA  (cytosol)
   Genes: AAV28_RS02665 and (AAV28_RS29760 or AAV28_RS02665 or AAV28_RS08555 or AAV28_RS36150 or AAV28_RS03610)

125. beta-ketoacyl-ACP synthase, EC 2.3.1.41
   Acetyl-ACP + H+ + Malonyl-[acyl-carrier protein] => acyl carrier protein + Acetoacetyl-ACP + CO2  (cytosol)
   Genes: (AAV28_RS21885 and (fabF [AAV28_RS16935] or AAV28_RS15515)) or fabB [AAV28_RS00700]

126. 3-oxoacyl-[acyl-carrier-protein] reductase (n-C4:0), EC 1.1.1.100
   Acetoacetyl-ACP + H+ + NADPH <=> (3R)-3-Hydroxyacyl-[acyl-carrier protein] + NADP+  (cytosol)
   Genes: AAV28_RS13765 or AAV28_RS35950 or AAV28_RS34880 or AAV28_RS13775 or AAV28_RS11095 or AAV28_RS28375 or AAV28_RS44665 or AAV28_RS38670 or AAV28_RS17610 or AAV28_RS26790 or fabG [AAV28_RS16925] or AAV28_RS16465 or AAV28_RS28405 or AAV28_RS07215 or AAV28_RS37635 or AAV28_RS25055 or AAV28_RS14615

127. 3-hydroxyacyl-[acyl-carrier-protein] dehydratase (n-C4:0), EC 4.2.1.59
   (3R)-3-Hydroxyacyl-[acyl-carrier protein] => But-2-enoyl-[acyl-carrier protein] + H2O  (cytosol)

128. enoyl-[acyl-carrier-protein] reductase (NADH) (n-C4:0), EC 1.3.1.9
   But-2-enoyl-[acyl-carrier protein] + H+ + NADH => Butyryl-ACP (n-C4:0ACP) + NAD+  (cytosol)
   Genes: AAV28_RS36455 or fabI [AAV28_RS09650] or fabI [AAV28_RS00705] or fabI [AAV28_RS13815]

129. 3-oxoacyl-[acyl-carrier-protein] synthase (n-C6:0), EC 2.3.1.41
   Butyryl-ACP (n-C4:0ACP) + H+ + Malonyl-[acyl-carrier protein] => 3-Oxohexanoyl-[acyl-carrier protein] + acyl carrier protein + CO2  (cytosol)
   Genes: (AAV28_RS21885 and (fabF [AAV28_RS16935] or AAV28_RS15515)) or fabB [AAV28_RS00700]

130. 3-oxoacyl-[acyl-carrier-protein] reductase (n-C6:0), EC 1.1.1.100
   3-Oxohexanoyl-[acyl-carrier protein] + H+ + NADPH <=> (R)-3-Hydroxyhexanoyl-[acyl-carrier protein] + NADP+  (cytosol)
   Genes: AAV28_RS14615 or AAV28_RS07215 or AAV28_RS28405 or AAV28_RS25055 or AAV28_RS37635 or AAV28_RS16465 or fabG [AAV28_RS16925] or AAV28_RS44665 or AAV28_RS28375 or AAV28_RS11095 or AAV28_RS13775 or AAV28_RS26790 or AAV28_RS17610 or AAV28_RS38670 or AAV28_RS35950 or AAV28_RS34880 or AAV28_RS13765

131. 3-hydroxyacyl-[acyl-carrier-protein] dehydratase (n-C6:0), EC 4.2.1.59
   (R)-3-Hydroxyhexanoyl-[acyl-carrier protein] => H2O + trans-Hex-2-enoyl-[acyl-carrier protein]  (cytosol)

132. enoyl-[acyl-carrier-protein] reductase (NADH) (n-C6:0), EC 1.3.1.9
   H+ + NADH + trans-Hex-2-enoyl-[acyl-carrier protein] => Hexanoyl-ACP (n-C6:0ACP) + NAD+  (cytosol)
   Genes: AAV28_RS36455 or fabI [AAV28_RS00705] or fabI [AAV28_RS09650] or fabI [AAV28_RS13815]

133. 3-oxoacyl-[acyl-carrier-protein] synthase (n-C8:0), EC 2.3.1.41
   H+ + Hexanoyl-ACP (n-C6:0ACP) + Malonyl-[acyl-carrier protein] => 3-Oxooctanoyl-[acyl-carrier protein] + acyl carrier protein + CO2  (cytosol)
   Genes: (AAV28_RS21885 and (AAV28_RS15515 or fabF [AAV28_RS16935])) or fabB [AAV28_RS00700]

134. 3-oxoacyl-[acyl-carrier-protein] reductase (n-C8:0), EC 1.1.1.100
   3-Oxooctanoyl-[acyl-carrier protein] + H+ + NADPH <=> (R)-3-Hydroxyoctanoyl-[acyl-carrier protein] + NADP+  (cytosol)
   Genes: AAV28_RS14615 or AAV28_RS28405 or AAV28_RS07215 or AAV28_RS37635 or AAV28_RS25055 or AAV28_RS16465 or fabG [AAV28_RS16925] or AAV28_RS13775 or AAV28_RS11095 or AAV28_RS44665 or AAV28_RS28375 or AAV28_RS38670 or AAV28_RS17610 or AAV28_RS26790 or AAV28_RS35950 or AAV28_RS34880 or AAV28_RS13765

135. 3-hydroxyacyl-[acyl-carrier-protein] dehydratase (n-C8:0), EC 4.2.1.59
   (R)-3-Hydroxyoctanoyl-[acyl-carrier protein] => H2O + trans-Oct-2-enoyl-[acyl-carrier protein]  (cytosol)

136. enoyl-[acyl-carrier-protein] reductase (NADH) (n-C8:0), EC 1.3.1.9
   H+ + NADH + trans-Oct-2-enoyl-[acyl-carrier protein] => NAD+ + Octanoyl-ACP (n-C8:0ACP)  (cytosol)
   Genes: fabI [AAV28_RS13815] or AAV28_RS36455 or fabI [AAV28_RS09650] or fabI [AAV28_RS00705]

137. 3-oxoacyl-[acyl-carrier-protein] synthase (n-C10:0), EC 2.3.1.41
   H+ + Malonyl-[acyl-carrier protein] + Octanoyl-ACP (n-C8:0ACP) => 3-Oxodecanoyl-[acyl-carrier protein] + acyl carrier protein + CO2  (cytosol)
   Genes: ((AAV28_RS15515 or fabF [AAV28_RS16935]) and AAV28_RS21885) or fabB [AAV28_RS00700]

138. 3-oxoacyl-[acyl-carrier-protein] reductase (n-C10:0), EC 1.1.1.100
   3-Oxodecanoyl-[acyl-carrier protein] + H+ + NADPH <=> (R)-3-Hydroxydecanoyl-[acyl-carrier protein] + NADP+  (cytosol)
   Genes: AAV28_RS14615 or AAV28_RS25055 or AAV28_RS37635 or AAV28_RS07215 or AAV28_RS28405 or AAV28_RS16465 or fabG [AAV28_RS16925] or AAV28_RS26790 or AAV28_RS17610 or AAV28_RS38670 or AAV28_RS44665 or AAV28_RS28375 or AAV28_RS13775 or AAV28_RS11095 or AAV28_RS34880 or AAV28_RS35950 or AAV28_RS13765

139. 3-hydroxyacyl-[acyl-carrier-protein] dehydratase (n-C10:0), EC 4.2.1.59
   (R)-3-Hydroxydecanoyl-[acyl-carrier protein] => H2O + trans-Dec-2-enoyl-[acyl-carrier protein]  (cytosol)

140. enoyl-[acyl-carrier-protein] reductase (NADH) (n-C10:0), EC 1.3.1.9
   H+ + NADH + trans-Dec-2-enoyl-[acyl-carrier protein] => Decanoyl-ACP (n-C10:0ACP) + NAD+  (cytosol)
   Genes: fabI [AAV28_RS13815] or AAV28_RS36455 or fabI [AAV28_RS00705] or fabI [AAV28_RS09650]

141. 3-oxoacyl-[acyl-carrier-protein] synthase (n-C12:0), EC 2.3.1.41
   Decanoyl-ACP (n-C10:0ACP) + H+ + Malonyl-[acyl-carrier protein] => 3-Oxododecanoyl-[acyl-carrier protein] + acyl carrier protein + CO2  (cytosol)
   Genes: ((fabF [AAV28_RS16935] or AAV28_RS15515) and AAV28_RS21885) or fabB [AAV28_RS00700]

142. 3-oxoacyl-[acyl-carrier-protein] reductase (n-C12:0), EC 1.1.1.100
   3-Oxododecanoyl-[acyl-carrier protein] + H+ + NADPH <=> (R)-3-Hydroxydodecanoyl-[acyl-carrier protein] + NADP+  (cytosol)
   Genes: AAV28_RS34880 or AAV28_RS35950 or AAV28_RS26790 or AAV28_RS38670 or AAV28_RS17610 or AAV28_RS28375 or AAV28_RS44665 or AAV28_RS11095 or AAV28_RS13775 or AAV28_RS13765 or AAV28_RS25055 or AAV28_RS37635 or AAV28_RS07215 or AAV28_RS28405 or AAV28_RS14615 or fabG [AAV28_RS16925] or AAV28_RS16465

143. 3-hydroxyacyl-[acyl-carrier-protein] dehydratase (n-C12:0), EC 4.2.1.59
   (R)-3-Hydroxydodecanoyl-[acyl-carrier protein] => H2O + trans-Dodec-2-enoyl-[acyl-carrier protein]  (cytosol)

144. enoyl-[acyl-carrier-protein] reductase (NADH) (n-C12:0), EC 1.3.1.9
   H+ + NADH + trans-Dodec-2-enoyl-[acyl-carrier protein] => Dodecanoyl-ACP (n-C12:0ACP) + NAD+  (cytosol)
   Genes: AAV28_RS36455 or fabI [AAV28_RS09650] or fabI [AAV28_RS00705] or fabI [AAV28_RS13815]

145. 3-oxoacyl-[acyl-carrier-protein] synthase (n-C14:0), EC 2.3.1.41
   Dodecanoyl-ACP (n-C12:0ACP) + H+ + Malonyl-[acyl-carrier protein] => 3-Oxotetradecanoyl-[acyl-carrier protein] + acyl carrier protein + CO2  (cytosol)
   Genes: ((fabF [AAV28_RS16935] or AAV28_RS15515) and AAV28_RS21885) or fabB [AAV28_RS00700]

146. 3-oxoacyl-[acyl-carrier-protein] reductase (n-C14:0), EC 1.1.1.100
   3-Oxotetradecanoyl-[acyl-carrier protein] + H+ + NADPH <=> (R)-3-Hydroxytetradecanoyl-[acyl-carrier protein] + NADP+  (cytosol)
   Genes: fabG [AAV28_RS16925] or AAV28_RS16465 or AAV28_RS25055 or AAV28_RS37635 or AAV28_RS07215 or AAV28_RS28405 or AAV28_RS14615 or AAV28_RS13765 or AAV28_RS35950 or AAV28_RS34880 or AAV28_RS26790 or AAV28_RS17610 or AAV28_RS38670 or AAV28_RS28375 or AAV28_RS44665 or AAV28_RS13775 or AAV28_RS11095

147. 3-hydroxyacyl-[acyl-carrier-protein] dehydratase (n-C14:0), EC 4.2.1.59
   (R)-3-Hydroxytetradecanoyl-[acyl-carrier protein] => H2O + trans-Tetradec-2-enoyl-[acyl-carrier protein]  (cytosol)

148. enoyl-[acyl-carrier-protein] reductase (NADH) (n-C14:0), EC 1.3.1.9
   H+ + NADH + trans-Tetradec-2-enoyl-[acyl-carrier protein] => Myristoyl-ACP (n-C14:0ACP) + NAD+  (cytosol)
   Genes: AAV28_RS36455 or fabI [AAV28_RS09650] or fabI [AAV28_RS00705] or fabI [AAV28_RS13815]

149. 3-oxoacyl-[acyl-carrier-protein] synthase (n-C16:0), EC 2.3.1.41
   H+ + Malonyl-[acyl-carrier protein] + Myristoyl-ACP (n-C14:0ACP) => 3-Oxohexadecanoyl-[acyl-carrier protein] + acyl carrier protein + CO2  (cytosol)
   Genes: ((fabF [AAV28_RS16935] or AAV28_RS15515) and AAV28_RS21885) or fabB [AAV28_RS00700]

150. 3-oxoacyl-[acyl-carrier-protein] reductase (n-C16:0), EC 1.1.1.100
   3-Oxohexadecanoyl-[acyl-carrier protein] + H+ + NADPH <=> R-3-hydroxypalmitoyl-[acyl-carrier protein] + NADP+  (cytosol)
   Genes: fabG [AAV28_RS16925] or AAV28_RS16465 or AAV28_RS07215 or AAV28_RS28405 or AAV28_RS25055 or AAV28_RS37635 or AAV28_RS14615 or AAV28_RS13765 or AAV28_RS35950 or AAV28_RS34880 or AAV28_RS44665 or AAV28_RS28375 or AAV28_RS13775 or AAV28_RS11095 or AAV28_RS26790 or AAV28_RS38670 or AAV28_RS17610

151. enoyl-[acyl-carrier-protein] reductase (NADPH) (n-C14:0), EC 1.3.1.10
   H+ + NADPH + trans-Tetradec-2-enoyl-[acyl-carrier protein] => Myristoyl-ACP (n-C14:0ACP) + NADP+  (cytosol)
   Genes: AAV28_RS11645 or AAV28_RS03020

152. enoyl-[acyl-carrier-protein] reductase (NADPH) (n-C12:0), EC 1.3.1.10
   H+ + NADPH + trans-Dodec-2-enoyl-[acyl-carrier protein] => Dodecanoyl-ACP (n-C12:0ACP) + NADP+  (cytosol)
   Genes: AAV28_RS11645 or AAV28_RS03020

153. enoyl-[acyl-carrier-protein] reductase (NADPH) (n-C10:0), EC 1.3.1.10
   H+ + NADPH + trans-Dec-2-enoyl-[acyl-carrier protein] => Decanoyl-ACP (n-C10:0ACP) + NADP+  (cytosol)
   Genes: AAV28_RS03020 or AAV28_RS11645

154. enoyl-[acyl-carrier-protein] reductase (NADPH) (n-C8:0), EC 1.3.1.10
   H+ + NADPH + trans-Oct-2-enoyl-[acyl-carrier protein] => NADP+ + Octanoyl-ACP (n-C8:0ACP)  (cytosol)
   Genes: AAV28_RS11645 or AAV28_RS03020

155. enoyl-[acyl-carrier-protein] reductase (NADPH) (n-C6:0), EC 1.3.1.10
   H+ + NADPH + trans-Hex-2-enoyl-[acyl-carrier protein] => Hexanoyl-ACP (n-C6:0ACP) + NADP+  (cytosol)
   Genes: AAV28_RS03020 or AAV28_RS11645

156. enoyl-[acyl-carrier-protein] reductase (NADPH) (n-C4:0), EC 1.3.1.10
   But-2-enoyl-[acyl-carrier protein] + H+ + NADPH => Butyryl-ACP (n-C4:0ACP) + NADP+  (cytosol)
   Genes: AAV28_RS03020 or AAV28_RS11645